UBASH3B: predicted functional interactions
Reactome functional interaction network. Organism: Homo sapiens.

- UBASH3B has a predicted functional interaction (classifier score) with CBL (0.91), CBLB (0.91), CORO1C (0.94), HSPA8 (0.89).